Pathway: Circadian rhythm - Peromyscus maniculatus bairdii (prairie deer mouse)
KEGG pathway pmav04710
Organism: Peromyscus maniculatus bairdii (prairie deer mouse) (Eukaryotes > Animals > Mammals > Rodents)
The steps and any description are KEGG's general ones. This genome's genes are matched to them by orthology.
Only part of this genome's gene assignments is listed here.
Class: Organismal Systems > Environmental adaptation

Interactions and regulation (reference wiring, genes placed by orthology):
* Rora/Rorb/Rorc is linked to Nfil3, Bmal1 and Cry1/Cry2 (relation type not given).
* Creb1 is linked to Per1 (relation type not given).
* Nr1d1/Nr1d2 is linked to Nfil3, Bmal1 and Cry1/Cry2 (relation type not given).
* Nfil3 is linked to Rora/Rorb/Rorc, Nr1d1/Nr1d2 and Per1 (relation type not given).
* Bhlhe41 is linked to Bmal1 (relation type not given).
* The complex of Cry1/Cry2 + Csnk1d/Csnk1e is linked to the complex of Bmal1 + Clock/Npas2 (relation type not given).
* The complex of Bmal1 + Clock/Npas2 is linked to Cry1/Cry2, Per1, Bhlhe41 and Nr1d1/Nr1d2 (relation type not given).
* Csnk1d/Csnk1e is linked to Per1 (relation type not given).
* The complex of Rbx1/Cul1/Skp1 + Fbxw11/Btrc is linked to Per1 (relation type not given).
* The complex of Rbx1/Cul1/Skp1 + 102924302 [FBXL21] is linked to Cry1/Cry2 (relation type not given).
* 102924302 [FBXL21] is linked to Fbxl3 (relation type not given).
* The complex of Rbx1/Cul1/Skp1 + Fbxl3 is linked to Cry1/Cry2 (relation type not given).
* Prkaa1 group (Prkaa1, Prkaa2, Prkab1, Prkab2, Prkag3, Prkag1, Prkag2) is linked to Cry1/Cry2 (relation type not given).

Genes:
* Clock (102903307): (RefSeq) circadian locomoter output cycles protein kaput isoform X1 [K02223; EC 2.3.1.48]
* Cry1 (102920027): cryptochrome [K02295]
* Cry2 (102922225): cryptochrome [K02295]
* Bmal1 (102905476): aryl hydrocarbon receptor nuclear translocator-like protein 1 [K02296]
* Skp1 (102906558): (RefSeq) S-phase kinase-associated protein 1 [K03094]
* Cul1 (102914112): cullin 1 [K03347]
* Fbxw11 (102913394): (RefSeq) F-box\/WD repeat-containing protein 11 isoform X3 [K03362]
* Btrc (102923551): (RefSeq) F-box\/WD repeat-containing protein 1A isoform X13 [K03362]
* Nr1d1 (102915421): nuclear receptor subfamily 1 group D member 1 [K03728]
* Bhlhe41 (102913951): class B basic helix-loop-helix protein 3 [K03730]
* Rbx1 (102907015): E3 ubiquitin-protein ligase RBX1 [K03868; EC 2.3.2.32]
* Creb1 (102909153): cyclic AMP-responsive element-binding protein 1 [K05870]
* Prkaa1 (102912964): (RefSeq) 5'-AMP-activated protein kinase catalytic subunit alpha-1 isoform X1 [K07198; EC 2.7.11.31]
* Prkaa2 (102917053): (RefSeq) 5'-AMP-activated protein kinase catalytic subunit alpha-2 isoform X1 [K07198; EC 2.7.11.31]
* Prkab1 (102912712): 5'-AMP-activated protein kinase, regulatory beta subunit [K07199]
* Prkab2 (102915066): 5'-AMP-activated protein kinase, regulatory beta subunit [K07199]
* Prkag3 (102908929): 5'-AMP-activated protein kinase, regulatory gamma subunit [K07200]
* Prkag1 (102914507): 5'-AMP-activated protein kinase, regulatory gamma subunit [K07200]
* Prkag2 (102920786): 5'-AMP-activated protein kinase, regulatory gamma subunit [K07200]
* Nr1d2 (102917719): nuclear receptor subfamily 1 group D member 2 [K08531]
* Rora (102918674): RAR-related orphan receptor alpha [K08532]
* Rorb (102923541): RAR-related orphan receptor beta [K08533]
* Rorc (102916474): RAR-related orphan receptor gamma [K08534]
* Csnk1d (102907461): (RefSeq) casein kinase I isoform X1 [K08959; EC 2.7.11.1]
* Csnk1e (102921851): (RefSeq) casein kinase I isoform X2 [K08960; EC 2.7.11.1]
* Npas2 (102909187): neuronal PAS domain-containing protein 2 [K09026]
* Nfil3 (102920802): nuclear factor, interleukin 3 regulated [K09059]
* Fbxl3 (102920095): F-box and leucine-rich repeat protein 3 [K10269]
* 102924302: F-box and leucine-rich repeat protein 21 [K10287]
* Per1 (102928080): period circadian protein 1 [K21944]
